A KEGG organism pathway
Organism: Moniliophthora perniciosa (Eukaryotes > Fungi > Basidiomycetes > Agaricomycetes)
Genes are placed on KEGG's reference pathway by orthology. The organism may not use every step.

[Reaction sequence 1 (genes listed for only part of it)]
Step 1: L-Tyrosine => 3,4-Dihydroxy-L-phenylalanine. L-Tyrosine + Oxygen <=> 3,4-Dihydroxy-L-phenylalanine + H2O (R00731, EC 1.14.18.1). Catalysed by tyrosinase: MPER_11172, MPER_00316, MPER_10173, MPER_06625.
Step 2: 3,4-Dihydroxy-L-phenylalanine => Dopamine. 3,4-Dihydroxy-L-phenylalanine <=> Dopamine + CO2 (R02080, EC 4.1.1.28). Catalysed by aromatic-L-amino-acid/L-tryptophan decarboxylase: MPER_08945.
Step 3: Dopamine => L-Noradrenaline. Reaction R02535. No gene is listed for this step.
Step 4: L-Noradrenaline => L-Adrenaline. Reaction R02533. No gene is listed for this step.

[Further reactions]
- L-Tyrosine <=> 3-(4-Hydroxyphenyl)pyruvate. L-Tyrosine + 2-Oxoglutarate <=> 3-(4-Hydroxyphenyl)pyruvate + L-Glutamate (R00734, EC 2.6.1.9). Catalysed by histidinol-phosphate aminotransferase: MPER_12613.
- Homogentisate => 4-Maleylacetoacetate. Homogentisate + Oxygen <=> 4-Maleylacetoacetate (R02519, EC 1.13.11.5). Catalysed by homogentisate 1,2-dioxygenase: MPER_08700.
- 5,6-Dihydroxyindole => Indole-5,6-quinone. 2 5,6-Dihydroxyindole + Oxygen <=> 2 Indole-5,6-quinone + 2 H2O (R04884, EC 1.14.18.1). Catalysed by tyrosinase: MPER_11172, MPER_00316, MPER_10173, MPER_06625.
- L-Tyrosine => Tyramine. L-Tyrosine <=> Tyramine + CO2 (R00736, EC 4.1.1.28). Catalysed by aromatic-L-amino-acid/L-tryptophan decarboxylase: MPER_08945.
- Tyramine => 4-Hydroxyphenylacetaldehyde. Tyramine + H2O + Oxygen <=> 4-Hydroxyphenylacetaldehyde + Ammonia + Hydrogen peroxide (R02382, EC 1.4.3.21). Catalysed by primary-amine oxidase: MPER_07393.
- L-Tyrosine => Dopaquinone. 3,4-Dihydroxy-L-phenylalanine + L-Tyrosine + Oxygen <=> Dopaquinone + 3,4-Dihydroxy-L-phenylalanine + H2O (R02078, EC 1.14.18.1). Catalysed by tyrosinase: MPER_11172, MPER_00316, MPER_10173, MPER_06625.
- 2,4-Dihydroxyhept-2-enedioate => Succinate semialdehyde. Succinate semialdehyde + Pyruvate <=> 2,4-Dihydroxyhept-2-enedioate (R01647, EC 4.1.2.52). Catalysed by 4-hydroxy-2-oxoheptanedioate aldolase: MPER_09012.
- Dopamine => 3,4-Dihydroxyphenylacetaldehyde. Dopamine + H2O + Oxygen <=> 3,4-Dihydroxyphenylacetaldehyde + Ammonia + Hydrogen peroxide (R04300, EC 1.4.3.21). Catalysed by primary-amine oxidase: MPER_07393.
- 3,4-Dihydroxyphenylethyleneglycol <=> 3,4-Dihydroxymandelaldehyde. 3,4-Dihydroxyphenylethyleneglycol + NAD+ <=> 3,4-Dihydroxymandelaldehyde + NADH + H+ (R04880, EC 1.1.1.1). Catalysed by alcohol dehydrogenase, propanol-preferring: MPER_06392.

Name of this pathway: Tyrosine metabolism - Moniliophthora perniciosa
KEGG pathway mpr00350
Class: Metabolism > Amino acid metabolism
